Carbapenem biosynthesis - Robiginitalea biformata
KEGG pathway rbi00332
Organism: Robiginitalea biformata (Prokaryotes > Bacteria > Bacteroidota > Robiginitalea)
The steps and any description are KEGG's general ones. This genome's genes are matched to them by orthology.
Class: Metabolism > Biosynthesis of other secondary metabolites

Reactions:
* L-Glutamate => L-Glutamyl 5-phosphate. ATP + L-Glutamate <=> ADP + L-Glutamyl 5-phosphate (R00239, EC 2.7.2.11). Catalysed by glutamate 5-kinase: RB2501_13504.
* L-Glutamyl 5-phosphate => L-Glutamate 5-semialdehyde. L-Glutamate 5-semialdehyde + Orthophosphate + NADP+ <=> L-Glutamyl 5-phosphate + NADPH + H+ (R03313, EC 1.2.1.41). Catalysed by glutamate-5-semialdehyde dehydrogenase: RB2501_13509.
